Other glycan degradation - Mammaliicoccus lentus
KEGG pathway mlen00511
Organism: Mammaliicoccus lentus (Prokaryotes > Bacteria > Bacilli > Mammaliicoccus)
Genes are placed on KEGG's reference pathway by orthology. The organism may not use every step.
Class: Metabolism > Glycan biosynthesis and metabolism

## Genes
* H3V22_13545: glucosaminidase domain-containing protein [K13714; EC 3.5.1.28, 3.2.1.96]
